IMP biosynthesis via de novo pathway in Olleya namhaensis

Class: Purine metabolism. Proteins placed by automatic annotation (unreviewed entries).

Sub-pathway: IMP from 5-formamido-1-(5-phospho-D-ribosyl)imidazole-4-carboxamide
Step 1 of 1: IMP cyclohydrolase (EC 3.5.4.10); phosphoribosylaminoimidazolecarboxamide formyltransferase (EC 2.1.2.3). Genes: purH (SAMN05443431_102182, A0A1I3KZW0)
  IMP + H2O = 5-formamido-1-(5-phospho-D-ribosyl)imidazole-4-carboxamide [RHEA:18445]
  (6R)-10-formyltetrahydrofolate + 5-amino-1-(5-phospho-beta-D-ribosyl)imidazole-4-carboxamide = 5-formamido-1-(5-phospho-D-ribosyl)imidazole-4-carboxamide + (6S)-5,6,7,8-tetrahydrofolate [RHEA:22192]

Sub-pathway: N(1)-(5-phospho-D-ribosyl)glycinamide from 5-phospho-alpha-D-ribose 1-diphosphate
Step 2 of 2: phosphoribosylamine--glycine ligase (EC 6.3.4.13). Genes: purD (SAMN05443431_101516, A0A1I3JR28)
  5-phospho-beta-D-ribosylamine + glycine + ATP = N(1)-(5-phospho-beta-D-ribosyl)glycinamide + ADP + phosphate + H(+) [RHEA:17453]

Sub-pathway: N(2)-formyl-N(1)-(5-phospho-D-ribosyl)glycinamide from N(1)-(5-phospho-D-ribosyl)glycinamide (10-formyl THF route)
Step 1 of 1: phosphoribosylglycinamide formyltransferase 1 (EC 2.1.2.2). Genes: SAMN05443431_101324 (A0A1I3JB74)
  N(1)-(5-phospho-beta-D-ribosyl)glycinamide + (6R)-10-formyltetrahydrofolate = N(2)-formyl-N(1)-(5-phospho-beta-D-ribosyl)glycinamide + (6S)-5,6,7,8-tetrahydrofolate + H(+) [RHEA:15053]

Sub-pathway: 5-amino-1-(5-phospho-D-ribosyl)imidazole from N(2)-formyl-N(1)-(5-phospho-D-ribosyl)glycinamide
Step 1 of 2: phosphoribosylformylglycinamidine synthase (EC 6.3.5.3). Genes: purL (SAMN05443431_10590, A0A1I3PFC6)
  N(2)-formyl-N(1)-(5-phospho-beta-D-ribosyl)glycinamide + L-glutamine + ATP + H2O = 2-formamido-N(1)-(5-O-phospho-beta-D-ribosyl)acetamidine + L-glutamate + ADP + phosphate + H(+) [RHEA:17129]
Step 2 of 2: phosphoribosylformylglycinamidine cyclo-ligase (EC 6.3.3.1). Genes: SAMN05443431_105267 (A0A1I3PSY6)
  2-formamido-N(1)-(5-O-phospho-beta-D-ribosyl)acetamidine + ATP = 5-amino-1-(5-phospho-beta-D-ribosyl)imidazole + ADP + phosphate + H(+) [RHEA:23032]

Sub-pathway: 5-amino-1-(5-phospho-D-ribosyl)imidazole-4-carboxylate from 5-amino-1-(5-phospho-D-ribosyl)imidazole (N5-CAIR route)
Step 1 of 2: 5-(carboxyamino)imidazole ribonucleotide synthase (EC 6.3.4.18). Genes: purK (SAMN05443431_10242, A0A1I3KMF5)
  5-amino-1-(5-phospho-beta-D-ribosyl)imidazole + hydrogencarbonate + ATP = 5-carboxyamino-1-(5-phospho-D-ribosyl)imidazole + ADP + phosphate + 2 H(+) [RHEA:19317]
Step 2 of 2: 5-(carboxyamino)imidazole ribonucleotide mutase (EC 5.4.99.18). Genes: purE (SAMN05443431_10243, A0A1I3KMV6)
  5-carboxyamino-1-(5-phospho-D-ribosyl)imidazole + H(+) = 5-amino-1-(5-phospho-D-ribosyl)imidazole-4-carboxylate [RHEA:13193]

Sub-pathway: 5-amino-1-(5-phospho-D-ribosyl)imidazole-4-carboxamide from 5-amino-1-(5-phospho-D-ribosyl)imidazole-4-carboxylate
Step 1 of 2: phosphoribosylaminoimidazolesuccinocarboxamide synthase (EC 6.3.2.6). Genes: purC (SAMN05443431_103190, A0A1I3MJP2)
  5-amino-1-(5-phospho-D-ribosyl)imidazole-4-carboxylate + L-aspartate + ATP = (2S)-2-[5-amino-1-(5-phospho-beta-D-ribosyl)imidazole-4-carboxamido]succinate + ADP + phosphate + 2 H(+) [RHEA:22628]
Step 2 of 2: adenylosuccinate lyase (EC 4.3.2.2). Genes: SAMN05443431_10534 (A0A1I3PB16)
  N(6)-(1,2-dicarboxyethyl)-AMP = fumarate + AMP [RHEA:16853]
  (2S)-2-[5-amino-1-(5-phospho-beta-D-ribosyl)imidazole-4-carboxamido]succinate = 5-amino-1-(5-phospho-beta-D-ribosyl)imidazole-4-carboxamide + fumarate [RHEA:23920]

Sub-pathway: formate from 10-formyl-5,6,7,8-tetrahydrofolate
Step 1 of 1: formyltetrahydrofolate deformylase (EC 3.5.1.10). Genes: purU (SAMN05443431_105257, A0A1I3PTS7)
  (6R)-10-formyltetrahydrofolate + H2O = (6S)-5,6,7,8-tetrahydrofolate + formate + H(+) [RHEA:19833]
